Organism: Roseovarius indicus. Proteins placed by automatic annotation (unreviewed entries).

Sub-pathway: FAD from FMN
Step 1 of 1: FAD synthase (EC 2.7.7.2); riboflavin kinase (EC 2.7.1.26). Genes: XM52_17020 (A0A0T5P607)
  FMN + ATP + H(+) = FAD + diphosphate [RHEA:17237]
  riboflavin + ATP = FMN + ADP + H(+) [RHEA:14357]

Pathway: FAD biosynthesis (cofactor biosynthesis) in Roseovarius indicus.
